phaeogem Chrysoparadoxa australica: sucrose biosynthesis II
Organism: Chrysoparadoxa australica
5 reactions and 37 genes.

1. UTP:alpha-D-glucose-1-phosphate uridylyltransferase (GLUC1PURIDYLTRANS-RXN)
   UTP + α-D-glucopyranose 1-phosphate + H+ ⇌ UDP-α-D-glucose + diphosphate  (cytosol)
   Genes: (C_australica_Contig_1087_3_1) or (C_australica_Contig_99_15_1) or (C_australica_Contig_1430_2_1) or (C_australica_Contig_922_4_2) or (C_australica_Contig_3559_2_1) or (C_australica_Contig_83_21_1 and C_australica_Contig_83_20_1) or (C_australica_Contig_14915_1_1)

2. ATP:D-glucose 6-phosphotransferase (GLUCOKIN-RXN)
   D-glucopyranose + ATP → D-glucopyranose 6-phosphate + ADP + H+  (cytosol)
   Genes: (C_australica_Contig_675_5_1) or (C_australica_Contig_1274_6_1) or (C_australica_Contig_47_9_2) or (C_australica_Contig_561_7_1) or (C_australica_Contig_2041_3_1) or (C_australica_Contig_4008_1_1) or (C_australica_Contig_2041_3_1 and C_australica_Contig_4008_1_1)

3. phosphoglucomutase (PHOSPHOGLUCMUT-RXN)
   α-D-glucopyranose 1-phosphate ⇌ D-glucopyranose 6-phosphate  (cytosol)
   Genes: (C_australica_Contig_94_14_3) or (C_australica_Contig_99_15_1) or (C_australica_Contig_1388_4_1) or (C_australica_Contig_560_6_1) or (C_australica_Contig_613_4_3) or (C_australica_Contig_13521_1_1) or (C_australica_Contig_6329_1_1) or (C_australica_Contig_94_14_3 and C_australica_Contig_6355_1_1) or (C_australica_Contig_1690_2_1) or (C_australica_Contig_15745_1_1) or (C_australica_Contig_17626_1_1)

4. beta-D-Glucose 6-phosphate ketol-isomerase (PGLUCISOM-RXN)
   α-D-glucose 6-phosphate ⇌ β-D-fructofuranose 6-phosphate  (cytosol)
   Genes: (C_australica_Contig_1180_1_2) or (C_australica_Contig_184_12_3) or (C_australica_Contig_15816_1_1 and C_australica_Contig_892_4_2) or (C_australica_Contig_15816_1_1) or (C_australica_Contig_2768_1_1) or (C_australica_Contig_17759_1_1 and C_australica_Contig_11440_1_1 and C_australica_Contig_7931_1_1) or (C_australica_Contig_11440_1_1) or (C_australica_Contig_195_1_6 and C_australica_Contig_458_1_13)

5. RXN-14354
   a plant soluble heteroglycan + D-glucopyranose ⇌ a plant soluble heteroglycan + maltose  (cytosol)
   Genes: (C_australica_Contig_103_4_1) or (C_australica_Contig_5158_1_1) or (C_australica_Contig_4123_1_1)